L-homocysteine biosynthesis in Parvibaculum sedimenti

Class: Amino-acid biosynthesis. Proteins placed by automatic annotation (unreviewed entries).

Sub-pathway: L-homocysteine from S-adenosyl-L-homocysteine
Step 1 of 1: adenosylhomocysteinase (EC 3.13.2.1). Genes: ahcY (F2P47_00705, A0A6N6VSR1)
  S-adenosyl-L-homocysteine + H2O = L-homocysteine + adenosine [RHEA:21708]
